Pathway: FoxO signaling pathway - Rhinolophus hipposideros (lesser horseshoe bat)
KEGG pathway rhii04068
Organism: Rhinolophus hipposideros (lesser horseshoe bat) (Eukaryotes > Animals > Mammals > Chiroptera)
Projected from a reference pathway through KEGG orthologs, so not all of it need apply to this organism.
Only part of this genome's gene assignments is listed here.
Class: Environmental Information Processing > Signal transduction

[Interactions and regulation (reference wiring, genes placed by orthology)]
- ADP activates STK11.
- STK11 activates PRKAB2 group (PRKAB2, PRKAB1, PRKAG2, PRKAG3, PRKAG1) and FOXO1 group (FOXO1, FOXO3, FOXO4, FOXO6) by phosphorylation.
- PRKAB2 group activates FOXO1 group by phosphorylation.
- AMP activates STK11.
- MAPK9/MAPK10/MAPK8 activates FOXO1 group by phosphorylation.
- NLK inhibits FOXO1 group by phosphorylation.
- IGF1 activates IGF1R.
- IGF1R activates IRS1/IRS4/LOC308499730.
- IRS1/IRS4/LOC308499730 activates PIK3CA group (PIK3CA, PIK3CD, PIK3CB, PIK3R1, PIK3R2, LOC308500685).
- PIK3CA group activates Phosphatidylinositol-3,4,5-trisphosphate.
- Phosphatidylinositol-3,4,5-trisphosphate activates PDPK1.
- PDPK1 activates CHUK/IKBKB, AKT2/AKT3/AKT1 and SGK1/SGK2/SGK3 by phosphorylation.
- SGK1/SGK2/SGK3 inhibits FOXO1 group by phosphorylation.
- AKT2/AKT3/AKT1 activates CHUK/IKBKB by phosphorylation.
- AKT2/AKT3/AKT1 inhibits FOXO1 group by phosphorylation.
- CHUK/IKBKB inhibits FOXO1 group by phosphorylation.
- CHUK/IKBKB inhibits PTEN.
- PTEN inhibits Phosphatidylinositol-3,4,5-trisphosphate by dephosphorylation.
- SETD7 inhibits FOXO1 group by methylation.
- IL6 indirectly activates STAT3.
- STAT3 activates FOXO1 group.
- IL10 indirectly activates STAT3.
- AGAP2 indirectly activates PIK3CA group.
- MAPK13/MAPK14/MAPK12 activates FOXO1 group by phosphorylation.
- CDK2 inhibits FOXO1 group by phosphorylation.
- PRMT1 activates FOXO1 group by methylation.
- USP7 inhibits FOXO1 group.
- FOXO1 group induces expression of CCNB1/CCNB2, CCND1, CDKN2D, CDKN1B, PLK1/PLK3, GADD45G/GADD45B, FASLG, TNFSF10, BNIP3, GABARAP group (GABARAP, GABARAPL2, GABARAPL1, LOC308505896), CAT, G6PC3/G6PC1/G6PC2, S1PR1, RAG1 and FBXO25/FBXO32.
- EGFR activates GRB2.
- GRB2 activates SOS2/SOS1.
- SOS2/SOS1 activates NRAS.
- NRAS activates RAF1/ARAF.
- RAF1/ARAF activates MAP2K2 by phosphorylation.
- MAP2K2 activates MAPK1/MAPK3 by phosphorylation.
- MAPK1/MAPK3 inhibits FOXO1 group by phosphorylation.

[Genes]
- PIK3CA (308489018): phosphatidylinositol-4,5-bisphosphate 3-kinase catalytic subunit alpha/beta/delta [K00922; EC 2.7.1.153]
- PIK3CD (308501275): phosphatidylinositol-4,5-bisphosphate 3-kinase catalytic subunit alpha/beta/delta [K00922; EC 2.7.1.153]
- PIK3CB (308507213): phosphatidylinositol-4,5-bisphosphate 3-kinase catalytic subunit alpha/beta/delta [K00922; EC 2.7.1.153]
- G6PC3 (308488923): glucose-6-phosphatase [K01084; EC 3.1.3.9]
- G6PC1 (308488958): glucose-6-phosphatase [K01084; EC 3.1.3.9]
- G6PC2 (308498925): glucose-6-phosphatase [K01084; EC 3.1.3.9]
- PTEN (308508443): phosphatidylinositol-3,4,5-trisphosphate 3-phosphatase and dual-specificity protein phosphatase PTEN [K01110; EC 3.1.3.16, 3.1.3.48, 3.1.3.67]
- CDK2 (308502603): cyclin-dependent kinase 2 [K02206; EC 2.7.11.22]
- PIK3R1 (308499960): phosphoinositide-3-kinase regulatory subunit alpha/beta/delta [K02649]
- LOC308500685 (308500685): phosphoinositide-3-kinase regulatory subunit alpha/beta/delta [K02649]
- PIK3R2 (308509166): phosphoinositide-3-kinase regulatory subunit alpha/beta/delta [K02649]
- SOS2 (308498430): son of sevenless [K03099]
- SOS1 (308505887): son of sevenless [K03099]
- CAT (308504386): catalase [K03781; EC 1.11.1.6]
- S1PR1 (308487478): sphingosine 1-phosphate receptor 1 [K04288]
- EGFR (308510177): epidermal growth factor receptor [K04361; EC 2.7.10.1]
- GRB2 (308489056): growth factor receptor-bound protein 2 [K04364]
- RAF1 (308507257): RAF proto-oncogene serine/threonine-protein kinase [K04366; EC 2.7.11.1]
- MAP2K2 (308508648): mitogen-activated protein kinase kinase 2 [K04369; EC 2.7.12.2]
- MAPK1 (308492400): mitogen-activated protein kinase 1/3 [K04371; EC 2.7.11.24]
- MAPK3 (308493891): mitogen-activated protein kinase 1/3 [K04371; EC 2.7.11.24]
- FASLG (308486988): tumor necrosis factor ligand superfamily member 6 [K04389]
- GADD45G (308505173): growth arrest and DNA-damage-inducible protein [K04402]
- GADD45B (308509213): growth arrest and DNA-damage-inducible protein [K04402]
- MAPK9 (308491899): mitogen-activated protein kinase 8/9/10 (c-Jun N-terminal kinase) [K04440; EC 2.7.11.24]
- MAPK10 (308493796): mitogen-activated protein kinase 8/9/10 (c-Jun N-terminal kinase) [K04440; EC 2.7.11.24]
- MAPK8 (308508380): mitogen-activated protein kinase 8/9/10 (c-Jun N-terminal kinase) [K04440; EC 2.7.11.24]
- MAPK13 (308495952): p38 MAP kinase [K04441; EC 2.7.11.24]
- MAPK14 (308495953): p38 MAP kinase [K04441; EC 2.7.11.24]
- MAPK12 (308501737): p38 MAP kinase [K04441; EC 2.7.11.24]
- AKT2 (308490466): RAC serine/threonine-protein kinase [K04456; EC 2.7.11.1]
- AKT3 (308493304): RAC serine/threonine-protein kinase [K04456; EC 2.7.11.1]
- AKT1 (308497689): RAC serine/threonine-protein kinase [K04456; EC 2.7.11.1]
- CHUK (308507894): inhibitor of nuclear factor kappa-B kinase subunit alpha [K04467; EC 2.7.11.10]
- NLK (308488548): nemo like kinase [K04468; EC 2.7.11.24]
- CREBBP (308493412): E1A/CREB-binding protein [K04498; EC 2.3.1.48]
- EP300 (308502650): E1A/CREB-binding protein [K04498; EC 2.3.1.48]
- CCND1 (308504223): G1/S-specific cyclin-D1 [K04503]
- INS (308504017): insulin [K04526]
- STAT3 (308488292): signal transducer and activator of transcription 3 [K04692]
- TNFSF10 (308507143): tumor necrosis factor ligand superfamily member 10 [K04721]
- IGF1R (308493949): insulin-like growth factor 1 receptor [K05087; EC 2.7.10.1]
- IL6 (308510498): interleukin 6 [K05405]
- IL10 (308487550): interleukin 10 [K05443]
- IGF1 (308502349): insulin-like growth factor 1 [K05459]
- CCNB1 (308500114): G2/mitotic-specific cyclin-B1 [K05868]
- PDPK1 (308493415): 3-phosphoinositide dependent protein kinase-1 [K06276; EC 2.7.11.1]
- CDKN2D (308509120): cyclin-dependent kinase inhibitor 2D [K06623]
- CDKN1B (308502540): cyclin-dependent kinase inhibitor 1B [K06624]
- PLK1 (308493557): polo-like kinase 1 [K06631; EC 2.7.11.21]
- LOC308487148 (308487148): E3 ubiquitin-protein ligase Mdm2 [K06643; EC 2.3.2.27]
- MDM2 (308502521): E3 ubiquitin-protein ligase Mdm2 [K06643; EC 2.3.2.27]
- SLC2A4 (308489084): MFS transporter, SP family, solute carrier family 2 (facilitated glucose transporter), member 4 [K07191]
- PRKAB2 (308487833): 5'-AMP-activated protein kinase, regulatory beta subunit [K07199]
- PRKAB1 (308492502): 5'-AMP-activated protein kinase, regulatory beta subunit [K07199]
- PRKAG2 (308492747): 5'-AMP-activated protein kinase, regulatory gamma subunit [K07200]
- PRKAG3 (308498779): 5'-AMP-activated protein kinase, regulatory gamma subunit [K07200]
- PRKAG1 (308502737): 5'-AMP-activated protein kinase, regulatory gamma subunit [K07200]
- FOXO1 (308496339): forkhead box protein O1 [K07201]
- IKBKB (308497013): inhibitor of nuclear factor kappa-B kinase subunit beta [K07209; EC 2.7.11.10]
- STK11 (308508600): serine/threonine-protein kinase 11 [K07298; EC 2.7.11.1]
- NRAS (308487838): GTPase NRas [K07828]
- GABARAP (308488110): GABA(A) receptor-associated protein [K08341]
- GABARAPL2 (308490535): GABA(A) receptor-associated protein [K08341]
- GABARAPL1 (308502915): GABA(A) receptor-associated protein [K08341]
- LOC308505896 (308505896): GABA(A) receptor-associated protein [K08341]
- ARAF (308494660): A-Raf proto-oncogene serine/threonine-protein kinase [K08845; EC 2.7.11.1]
- PLK3 (308501032): polo-like kinase 3 [K08862; EC 2.7.11.21]
- FOXO3 (308496287): forkhead box protein O3 [K09408]
- FBXO25 (308496406): F-box protein 25/32 [K10305]
- FBXO32 (308506791): F-box protein 25/32 [K10305]
- RAG1 (308503374): V(D)J recombination-activating protein 1 [K10628; EC 2.3.2.27]
- SETD7 (308509552): [histone H3]-lysine4 N-methyltransferase [K11431; EC 2.1.1.364]
- PRMT1 (308489792): type I protein arginine methyltransferase [K11434; EC 2.1.1.319]
- USP7 (308493405): ubiquitin carboxyl-terminal hydrolase 7 [K11838; EC 3.4.19.12]
- FOXO4 (308495279): forkhead box protein O4 [K12358]
- SGK1 (308496253): serum/glucocorticoid-regulated kinase 1 [K13302; EC 2.7.11.1]
- SGK2 (308491286): serum/glucocorticoid-regulated kinase 2 [K13303; EC 2.7.11.1]
- SGK3 (308506662): serum/glucocorticoid-regulated kinase 3 [K13304; EC 2.7.11.1]
- TGFB1 (308490146): transforming growth factor beta-1 [K13375]
- TGFB2 (308493298): transforming growth factor beta-2 [K13376]
- TGFB3 (308497375): transforming growth factor beta-3 [K13377]
- BNIP3 (308507992): BCL2/adenovirus E1B 19 kDa protein-interacting protein 3 [K15464]
- IRS1 (308499154): insulin receptor substrate 1 [K16172]
- LOC308499730 (308499730): insulin receptor substrate 3 [K17445]
- IRS4 (308495455): insulin receptor substrate 4 [K17446]
- FOXO6 (308500757): forkhead box protein O6 [K17847]
- AGAP2 (308502523): Arf-GAP with GTPase, ANK repeat and PH domain-containing protein 2 [K17848]
- CCNB2 (308498306): G2/mitotic-specific cyclin-B2 [K21770]
- SMAD3 (308497140): mothers against decapentaplegic homolog 3 [K23605]
